Carbohydrate-active enzymes of one genome, by CAZy family (locus or protein name [GenBank protein]).
Glycoside Hydrolases (GH) in 37 proteins; GlycosylTransferases (GT) in 116 proteins; Polysaccharide Lyases (PL) in 2 proteins; Carbohydrate Esterases (CE) in 6 proteins; Carbohydrate-Binding Modules (CBM) in 10 proteins

GH1 (1): NIES21_35710 (fragment) [BAY17729.1]
GH2 (1): NIES21_35680 (fragment) [BAY17726.1]
GH3 (1): NIES21_26160 [BAY16782.1]
GH10 (1): NIES21_32980 [BAY17460.1]
GH13 (3): NIES21_03260 [BAY14569.1]; NIES21_41020 [BAY18258.1]; NIES21_19530 [BAY16130.1]
GH13+CBM20 (1): NIES21_36720 [BAY17830.1]
GH15 (1): NIES21_23450 [BAY16515.1]
GH23 (1): NIES21_36230 [BAY17781.1]
GH29 (1): NIES21_40390 (fragment) [BAY18195.1]
GH31 (1): NIES21_39710 [BAY18128.1]
GH37 (1): NIES21_41010 [BAY18257.1]
GH38 (1): NIES21_50550 [BAY19195.1]
GH50 (1): NIES21_07170 [BAY14931.1]
GH57 (3): NIES21_04450 [BAY14687.1]; NIES21_06920 [BAY14906.1]; NIES21_53830 [BAY19520.1]
GH65 (2): NIES21_30820 [BAY17247.1]; NIES21_42280 [BAY18382.1]
GH77 (1): NIES21_24720 [BAY16642.1]
GH100 (2): NIES21_04830 [BAY14725.1]; NIES21_04840 [BAY14726.1]
GH102 (2): NIES21_29220 [BAY17088.1]; NIES21_22360 [BAY16410.1]
GH104 (2): NIES21_17380 [BAY15917.1]; NIES21_57830 [BAY19913.1]
GH116 (1): NIES21_21590 [BAY16333.1]
GH133 (2): NIES21_01370 [BAY14380.1]; NIES21_34050 [BAY17565.1]
GH176 (1): NIES21_37330 [BAY17891.1]
GHnc (2): NIES21_10450 [BAY15230.1]; NIES21_14160 [BAY15599.1]
GT2 (34): NIES21_47630 [BAY18909.1]; NIES21_42640 [BAY18417.1]; NIES21_38360 [BAY17993.1]; NIES21_02500 [BAY14493.1]; NIES21_32920 [BAY17454.1]; NIES21_45450 [BAY18693.1]; NIES21_46100 [BAY18757.1]; NIES21_48750 [BAY19016.1]; NIES21_39460 [BAY18103.1]; NIES21_49640 [BAY19105.1]; NIES21_26090 [BAY16776.1]; NIES21_06280 [BAY14844.1]; NIES21_47620 [BAY18908.1]; NIES21_02470 [BAY14490.1]; NIES21_43840 [BAY18537.1]; NIES21_42780 [BAY18431.1]; NIES21_43860 [BAY18539.1]; NIES21_43720 [BAY18525.1]; NIES21_07640 [BAY14978.1]; NIES21_12360 [BAY15419.1]; NIES21_38240 [BAY17981.1]; NIES21_43870 [BAY18540.1]; NIES21_30430 [BAY17208.1]; NIES21_42650 [BAY18418.1]; NIES21_43830 [BAY18536.1]; NIES21_38230 [BAY17980.1]; NIES21_10360 [BAY15221.1]; NIES21_42740 [BAY18427.1]; NIES21_47080 [BAY18854.1]; NIES21_40100 [BAY18167.1]; NIES21_25710 [BAY16739.1]; NIES21_16290 [BAY15810.1]; NIES21_49610 [BAY19102.1]; NIES21_47290 [BAY18875.1]
GT4 (48): NIES21_43810 [BAY18534.1]; NIES21_19730 [BAY16150.1]; NIES21_32960 [BAY17458.1]; NIES21_05190 [BAY14761.1]; NIES21_43770 [BAY18530.1]; NIES21_28470 [BAY17013.1]; NIES21_49650 [BAY19106.1]; NIES21_49620 [BAY19103.1]; NIES21_54820 [BAY19618.1]; NIES21_43730 [BAY18526.1]; NIES21_10370 [BAY15222.1]; NIES21_53890 [BAY19526.1]; NIES21_38370 [BAY17994.1]; NIES21_34690 [BAY17629.1]; NIES21_07630 [BAY14977.1]; NIES21_10420 [BAY15227.1]; NIES21_10920 [BAY15276.1]; NIES21_10340 [BAY15219.1]; NIES21_40070 [BAY18164.1]; NIES21_15610 [BAY15742.1]; NIES21_49670 (fragment) [BAY19108.1]; NIES21_43760 [BAY18529.1]; NIES21_06890 [BAY14903.1]; NIES21_21910 [BAY16365.1]; NIES21_20600 [BAY16237.1]; NIES21_42660 [BAY18419.1]; NIES21_49630 [BAY19104.1]; NIES21_10430 [BAY15228.1]; NIES21_55650 [BAY19700.1]; NIES21_34700 [BAY17630.1]; NIES21_43410 [BAY18494.1]; NIES21_32940 [BAY17456.1]; NIES21_10390 [BAY15224.1]; NIES21_38290 [BAY17986.1]; NIES21_44010 [BAY18554.1]; NIES21_45000 (SpS) [BAY18652.1]; NIES21_29770 [BAY17142.1]; NIES21_48900 [BAY19031.1]; NIES21_20610 [BAY16238.1]; NIES21_38340 [BAY17991.1]; NIES21_10400 [BAY15225.1]; NIES21_12840 [BAY15467.1]; NIES21_38390 [BAY17996.1]; NIES21_43740 [BAY18527.1]; NIES21_20570 [BAY16234.1]; NIES21_30830 [BAY17248.1]; NIES21_12860 [BAY15469.1]; NIES21_43080 [BAY18461.1]
GT4+GT4 (1): NIES21_37800 [BAY17937.1]
GT5 (2): NIES21_34140 [BAY17574.1]; NIES21_35190 (GlgA) [BAY17677.1]
GT8 (2): NIES21_43890 [BAY18542.1]; NIES21_31600 [BAY17323.1]
GT9 (2): NIES21_31520 [BAY17315.1]; NIES21_46730 [BAY18819.1]
GT19 (1): NIES21_05270 (LpxB) [BAY14769.1]
GT26 (3): NIES21_32970 [BAY17459.1]; NIES21_39600 (RffM) [BAY18117.1]; NIES21_10310 [BAY15216.1]
GT28 (1): NIES21_21650 [BAY16339.1]
GT35 (3): NIES21_39700 (fragment) [BAY18127.1]; NIES21_07710 [BAY14985.1]; NIES21_07680 [BAY14982.1]
GT39 (1): NIES21_17660 [BAY15945.1]
GT41 (2): NIES21_37790 [BAY17936.1]; NIES21_31590 [BAY17322.1]
GT51 (4): NIES21_31690 [BAY17332.1]; NIES21_21740 [BAY16348.1]; NIES21_23940 [BAY16564.1]; NIES21_02850 [BAY14528.1]
GT60 (1): NIES21_52760 [BAY19414.1]
GT119 (2): NIES21_55120 [BAY19647.1]; NIES21_34770 [BAY17637.1]
GT121 (1): NIES21_00420 [BAY14285.1]
GTnc (8): NIES21_35890 [BAY17747.1]; NIES21_12870 [BAY15470.1]; NIES21_10350 [BAY15220.1]; NIES21_48890 [BAY19030.1]; NIES21_29340 [BAY17100.1]; NIES21_48880 [BAY19029.1]; NIES21_43820 [BAY18535.1]; NIES21_43790 [BAY18532.1]
PLnc (2): NIES21_33000 [BAY17462.1]; NIES21_33010 [BAY17463.1]
CE4 (4): NIES21_26320 [BAY16798.1]; NIES21_05420 [BAY14782.1]; NIES21_45430 [BAY18691.1]; NIES21_22330 [BAY16407.1]
CE9 (1): NIES21_51220 [BAY19262.1]
CE11 (1): NIES21_05240 (LpxC) [BAY14766.1]
CBM6 (1): NIES21_43710 [BAY18524.1]
CBM13 (1): NIES21_47680 (AbfB) [BAY18914.1]
CBM20 (1): NIES21_26970 [BAY16863.1]
CBM48+GH13 (4): NIES21_16220 [BAY15803.1]; NIES21_40680 (GlgB) [BAY18224.1]; NIES21_06010 [BAY14817.1]; NIES21_41030 [BAY18259.1]
CBM50 (2): NIES21_46060 [BAY18753.1]; NIES21_44350 [BAY18588.1]

Name of this entry: Anabaenopsis circularis NIES-21.